# Phytohormone action > signalling peptides > NCRP (non-cysteine-rich-peptide) category > PSY-peptide activity > PSY precursor polypeptide

Organism: Glycine max
Source: MapMan bin assignment (MapMan store resource 533)

Genes assigned to this bin (19):
glyma.04g168400, glyma.05g219100, glyma.06g194600, glyma.08g025400, glyma.11g173600, glyma.18g061600, glyma.19g117800, LOC100305860, LOC100527025, LOC100527473, LOC100776350, LOC100778465, LOC100784605, LOC100796181, LOC100796709, LOC100797236, LOC100809764, LOC100815187, LOC100819493

Identifier: 11.10.1.13.1
Parent bin: Phytohormone action > signalling peptides > NCRP (non-cysteine-rich-peptide) category > PSY-peptide activity
